L-tryptophan biosynthesis in Pseudolysinimonas yzui

Class: Amino-acid biosynthesis. Proteins placed by automatic annotation (unreviewed entries).

Sub-pathway: L-tryptophan from chorismate
Step 2 of 5: anthranilate phosphoribosyltransferase (EC 2.4.2.18). Genes: trpD (GCM10011600_08750, A0A8J3GP53)
  N-(5-phospho-beta-D-ribosyl)anthranilate + diphosphate = 5-phospho-alpha-D-ribose 1-diphosphate + anthranilate [RHEA:11768]
Step 4 of 5: indole-3-glycerol-phosphate synthase (EC 4.1.1.48). Genes: trpC (GCM10011600_07490, A0A8J3LYH9)
  1-(2-carboxyphenylamino)-1-deoxy-D-ribulose 5-phosphate + H(+) = (1S,2R)-1-C-(indol-3-yl)glycerol 3-phosphate + CO2 + H2O [RHEA:23476]
Step 5 of 5: tryptophan synthase (EC 4.2.1.20). Genes: trpA (GCM10011600_07510, A0A8J3LZ70), trpB (GCM10011600_07500, A0A8J3LZ71)
  (1S,2R)-1-C-(indol-3-yl)glycerol 3-phosphate + L-serine = D-glyceraldehyde 3-phosphate + L-tryptophan + H2O [RHEA:10532]
